Heme O biosynthesis in Paenilisteria weihenstephanensis

Class: Porphyrin-containing compound metabolism. Proteins placed by automatic annotation (unreviewed entries).

Sub-pathway: heme O from protoheme
Step 1 of 1: heme o synthase (EC 2.5.1.141). Genes: ctaB (UE46_06375, A0A1S7FTG9)
  heme b + (2E,6E)-farnesyl diphosphate + H2O = Fe(II)-heme o + diphosphate [RHEA:28070]
